# Secondary metabolism > terpenoids > isoprenyl diphosphate biosynthesis > farnesyl diphosphate synthase

Organism: Utricularia gibba
Source: MapMan bin assignment (PLAZA 5.0)

Genes assigned to this bin (1):
- unitig_32.g11064

Identifier: 9.1.3.2
Parent bin: Secondary metabolism > terpenoids > isoprenyl diphosphate biosynthesis
